AGORA2 Alistipes onderdonkii ERR1022348: Arginine and proline metabolism
Organism: Alistipes onderdonkii ERR1022348
12 reactions and 12 genes.

1. 5-deoxyadenosine nuclosidase (5DOAN)
   5-Deoxyadenosine + H2O -> 5-deoxyribose + Adenine  (cytosol)

2. acetylglutamate kinase (ACGK), EC 2.7.2.8
   N-acetyl-L-glutamate(2-) + ATP -> N-acetyl-L-gamma-glutamyl phosphate(3-) + ADP  (cytosol)
   Genes: ERR1022348.contigs.RAST.CDS.2378

3. N-acetylornithine carbamoyltransferase (ACOCT), EC 2.1.3.9
   N(2)-acetyl-L-ornithine + Carbamoyl phosphate -> N-Acetyl-L-citrulline + phosphate  (cytosol)
   Genes: ERR1022348.contigs.RAST.CDS.2379

4. acetylornithine transaminase (ACOTA), EC 2.6.1.11
   N(2)-acetyl-L-ornithine + 2-Oxoglutarate <-> 2-acetamido-5-oxopentanoate + L-glutamate  (cytosol)
   Genes: ERR1022348.contigs.RAST.CDS.2380

5. glutamate 5-kinase (GLU5K), EC 2.7.2.11
   ATP + L-glutamate -> ADP + L-Glutamate 5-phosphate  (cytosol)
   Genes: ERR1022348.contigs.RAST.CDS.669

6. Glutamate-5-semialdehyde dehydrogenase, reversible (G5SDr), EC 1.2.1.41
   L-Glutamate 5-phosphate + H+ + NADPH <-> L-Glutamate 5-semialdehyde + NADP+ + phosphate  (cytosol)
   Genes: ERR1022348.contigs.RAST.CDS.668

7. arginine decarboxylase (ARGDC), EC 4.1.1.19
   L-arginine + H+ -> agmatinium(2+) + CO2  (cytosol)
   Genes: ERR1022348.contigs.RAST.CDS.763

8. agmatinase (AGMT), EC 3.5.3.11
   agmatinium(2+) + H2O -> Putrescine + Urea  (cytosol)
   Genes: ERR1022348.contigs.RAST.CDS.2501

9. L-Erythro-4-Hydroxyglutamate:2-Oxoglutarate Aminotransferase (EHGLAT), EC 2.6.1.1
   2-Oxoglutarate + erythro-4-hydroxy-L-glutamate(1-) -> 4-hydroxy-2-oxoglutarate(2-) + L-glutamate  (cytosol)
   Genes: ERR1022348.contigs.RAST.CDS.1737 or ERR1022348.contigs.RAST.CDS.1299 or ERR1022348.contigs.RAST.CDS.2473

10. ornithine cyclodeaminase (ORNCD), EC 4.3.1.12
   Ornithine -> Ammonium + L-proline  (cytosol)
   Genes: ERR1022348.contigs.RAST.CDS.232

11. L-ProlineNADP+ 5-oxidoreductase (P5CRyr), EC 1.5.1.2
   NADP+ + L-proline <-> 1-Pyrroline-5-carboxylate + 2 H+ + NADPH  (cytosol)
   Genes: ERR1022348.contigs.RAST.CDS.1259

12. L-ProlineNAD+ 5-Oxidoreductase (PRO1x), EC 1.5.1.2, 1.5.99.8
   NAD+ + L-proline -> 1-Pyrroline-5-carboxylate + 2 H+ + NADH  (cytosol)
   Genes: ERR1022348.contigs.RAST.CDS.1259

Genes: ERR1022348.contigs.RAST.CDS.2378, ERR1022348.contigs.RAST.CDS.2379, ERR1022348.contigs.RAST.CDS.2380, ERR1022348.contigs.RAST.CDS.2501, ERR1022348.contigs.RAST.CDS.763, ERR1022348.contigs.RAST.CDS.1737, ERR1022348.contigs.RAST.CDS.1299, ERR1022348.contigs.RAST.CDS.2473, ERR1022348.contigs.RAST.CDS.668, ERR1022348.contigs.RAST.CDS.669, ERR1022348.contigs.RAST.CDS.232, ERR1022348.contigs.RAST.CDS.1259